Nucleotides and nucleic acids in Leptospira meyeri serovar Hardjo str Went 5
Subsystem of EMBL GEMs Leptospira meyeri serovar Hardjo str Went 5, a genome-scale metabolic model of Leptospira meyeri serovar Hardjo str Went 5. It holds 4 reactions and 4 genes.
The model file names no subsystems; reactions are grouped by the subsystem or pathway that their identifiers have in BiGG, VMH, KEGG or MetaCyc, so a group may be only a fragment of its pathway.

1. Deoxycytidine kinase (ADADir), EC 2.7.1.145, 2.7.1.213, 2.7.1.74
   ATP + Deoxycytidine -> ADP + DCMP + H+  (cytosol)

2. NAD kinase  dTTP (NADK5), EC 2.7.1.23
   DTTP + NAD+ -> DTDP + H+ + NADP+  (cytosol)

3. Phosphoribosylformylglycinamidine synthase (PRFGS_1), EC 6.3.5.3
   ATP + N2-Formyl-N1-(5-phospho-D-ribosyl)glycinamide + L-Glutamine + H2O -> ADP + 2-(Formamido)-N1-(5-phospho-D-ribosyl)acetamidine + L-Glutamate + 2 H+ + Phosphate  (cytosol)
   Genes: purQ and purS and purL

4. Phosphoribosylaminoimidazole synthetase (PRAIS_1), EC 6.3.3.1
   ATP + 2-(Formamido)-N1-(5-phospho-D-ribosyl)acetamidine -> ADP + 5-amino-1-(5-phospho-D-ribosyl)imidazole + H+ + Phosphate  (cytosol)
   Genes: purM